Acetyl-CoA biosynthesis in Streptomyces asoensis

Class: Metabolic intermediate biosynthesis. Proteins placed by automatic annotation (unreviewed entries).

Sub-pathway: acetyl-CoA from acetate
Step 1 of 2: acetate kinase (EC 2.7.2.1). Genes: ackA (G9272_30910, A0A6M4WW15)
  acetate + ATP = acetyl phosphate + ADP [RHEA:11352]
Step 2 of 2: phosphate acetyltransferase (EC 2.3.1.8). Genes: pta (G9272_30915, A0A6M4X7N1)
  acetyl-CoA + phosphate = acetyl phosphate + CoA [RHEA:19521]
